LPS lipid A biosynthesis in Modestobacter roseus

Class: Bacterial outer membrane biogenesis. Proteins placed by automatic annotation (unreviewed entries).

Member: UDP-N-acetylglucosamine diphosphorylase (EC 2.7.7.23); glucosamine-1-phosphate N-acetyltransferase (EC 2.3.1.157). Genes: glmU (JD78_00027, A0A562IKQ9)
  N-acetyl-alpha-D-glucosamine 1-phosphate + UTP + H(+) = UDP-N-acetyl-alpha-D-glucosamine + diphosphate [RHEA:13509]
  alpha-D-glucosamine 1-phosphate + acetyl-CoA = N-acetyl-alpha-D-glucosamine 1-phosphate + CoA + H(+) [RHEA:13725]
